Pabir1
Organism: Mus musculus (translated from human by orthology)
Evidence: text mining, prediction, high-throughput screens or automatic expansion of pathway diagrams; not curated as such by hand
Identifier: Q9DB52
Protein name: P2R1A-PPP2R2A-interacting phosphatase regulator 1

Text-mined or predicted regulation:
- Transcription factors without a cited paper, each regulates transcription of Pabir1: Ctcf [ARACNe-GTEx, PAZAR, DoRothEA confidence D]; Ets1 [PAZAR, DoRothEA confidence D]; Nrf1 [ENCODE-proximal]